Chorismate biosynthesis in Paracoccus lichenicola

Class: Metabolic intermediate biosynthesis. Proteins placed by automatic annotation (unreviewed entries).

Sub-pathway: chorismate from D-erythrose 4-phosphate and phosphoenolpyruvate
Step 2 of 7: 3-dehydroquinate synthase (EC 4.2.3.4). Genes: aroB (GIY56_04685, A0A6L6HMW1)
  7-phospho-2-dehydro-3-deoxy-D-arabino-heptonate = 3-dehydroquinate + phosphate [RHEA:21968]
Step 3 of 7: 3-dehydroquinate dehydratase (EC 4.2.1.10). Genes: aroQ (GIY56_12845, A0A6L6HPT4)
  3-dehydroquinate = 3-dehydroshikimate + H2O [RHEA:21096]
Step 4 of 7: shikimate dehydrogenase (NADP(+)) (EC 1.1.1.25). Genes: aroE (GIY56_10730, A0A6L6HNR8)
  shikimate + NADP(+) = 3-dehydroshikimate + NADPH + H(+) [RHEA:17737]
Step 5 of 7: shikimate kinase (EC 2.7.1.71). Genes: aroK (GIY56_04690, A0A6L6HMT0)
  shikimate + ATP = 3-phosphoshikimate + ADP + H(+) [RHEA:13121]
Step 6 of 7: 3-phosphoshikimate 1-carboxyvinyltransferase (EC 2.5.1.19). Genes: aroA (GIY56_14040, A0A6L6HTH3)
  3-phosphoshikimate + phosphoenolpyruvate = 5-O-(1-carboxyvinyl)-3-phosphoshikimate + phosphate [RHEA:21256]
Step 7 of 7: chorismate synthase (EC 4.2.3.5). Genes: aroC (GIY56_10235, A0A6L6HND4)
  5-O-(1-carboxyvinyl)-3-phosphoshikimate = chorismate + phosphate [RHEA:21020]
